Clusters of the STRING functional association network
Organism: Arachis hypogaea
Each line gives the genes, then the name.

Ahy_B10g106168, Ahy_B08g089653, Ahy_B06g085170, Ahy_B05g074350, Ahy_B02g060514, Ahy_A10g047105, Ahy_A09g045789, Ahy_A08g040419, Ahy_A07g031754, Ahy_A07g031756, Ahy_A07g032581, Ahy_A04g017320, LEA4-1 -> Mixed, incl. Late embryogenesis abundant (LEA) group 1 , and Bet v I/Major latex protein
Ahy_B06g085170, Ahy_B05g074350, Ahy_A10g047105, Ahy_A07g031754, Ahy_A07g031756, Ahy_A07g032581, Ahy_A04g017320 -> Mixed, incl. Domain of unknown function DUF641, plant, and Pathogenesis-related protein Bet v 1 family
Ahy_B09g094867, Ahy_B09g095632, Ahy_B08g093709, Ahy_A09g042087, Ahy_A01g004128 -> Mixed, incl. Uncharacterized protein Os04g0629400-like, and Pathogenesis-related protein Bet v I family
A0A444WN04, A0A444WNQ4, Ahy_B10g101157, Ahy_A10g047208, Ahy_B10g106123, Ahy_B10g106395, Ahy_B10g106415, Ahy_B10g106389, Ahy_B09g094908, Ahy_B09g094904, Ahy_B09g097027, Ahy_B08g092592, Ahy_B07g086752, Ahy_B05g073998, Ahy_B05g074128, Ahy_B05g077352, Ahy_B04g069344, Ahy_B04g069631, Ahy_B03g062066, Ahy_B03g066608, Ahy_B03g068428, Ahy_A10g046857, Ahy_A10g051255, Ahy_A09g041794, Ahy_A09g046321, Ahy_A09g046325, Ahy_A08g040846, Ahy_A07g033782, Ahy_A07g033786, Ahy_A06g030016, Ahy_A05g021983, Ahy_A05g023700, Ahy_A05g023752, Ahy_A04g017296, Ahy_A04g017324, Ahy_A04g017319, Ahy_A04g017493, Ahy_A03g012639, Ahy_A03g015043, Ahy_A02g005405, Ahy_A02g005483, Ahy_A02g009183, Ahy_A02g009961, Ahy_A02g010037 -> Mixed, incl. F-box associated domain, and F-box associated
A0A444WN04, Ahy_A10g047208, Ahy_B10g106395, Ahy_B10g106415, Ahy_B10g106389, Ahy_B08g092592, Ahy_B07g086752, Ahy_B05g073998, Ahy_B04g069344, Ahy_B03g062066, Ahy_B03g066608, Ahy_B03g068428, Ahy_A10g046857, Ahy_A10g051255, Ahy_A09g041794, Ahy_A09g046325, Ahy_A08g040846, Ahy_A07g033782, Ahy_A06g030016, Ahy_A05g021983, Ahy_A05g023752, Ahy_A04g017296, Ahy_A04g017324, Ahy_A04g017319, Ahy_A03g012639, Ahy_A03g015043, Ahy_A02g010037 -> Mixed, incl. Protein of unknown function DUF1685, and F-box associated domain, type 1
A0A444WN04, Ahy_A10g047208, Ahy_B10g106395, Ahy_B10g106389, Ahy_B08g092592, Ahy_B03g062066, Ahy_B03g066608, Ahy_B03g068428, Ahy_A10g046857, Ahy_A09g041794, Ahy_A08g040846, Ahy_A07g033782, Ahy_A06g030016, Ahy_A05g021983, Ahy_A04g017296, Ahy_A04g017324, Ahy_A04g017319, Ahy_A03g012639, Ahy_A03g015043, Ahy_A02g010037 -> Mostly uncharacterized, incl. Protein of unknown function DUF1685, and Regulation of cellular defense response
A0A444WN04, Ahy_A10g047208, Ahy_B10g106395, Ahy_B10g106389, Ahy_B08g092592, Ahy_B03g062066, Ahy_B03g066608, Ahy_A09g041794, Ahy_A08g040846, Ahy_A07g033782, Ahy_A06g030016, Ahy_A04g017324, Ahy_A04g017319, Ahy_A03g015043, Ahy_A02g010037 -> Mixed, incl. Protein of unknown function DUF1685, and Regulation of cellular defense response
A0A444WN04, Ahy_A10g047208, Ahy_B10g106395, Ahy_B08g092592, Ahy_B03g062066, Ahy_B03g066608, Ahy_A09g041794, Ahy_A08g040846, Ahy_A07g033782, Ahy_A04g017324 -> Mixed, incl. Regulation of cellular defense response, and BKI1/Probable membrane-associated kinase regulator 1/3/4
Ahy_A10g047208, Ahy_B08g092592, Ahy_A09g041794, Ahy_A08g040846, Ahy_A07g033782 -> Mixed, incl. Regulation of cellular defense response, and BKI1/Probable membrane-associated kinase regulator 1/3/4
Ahy_B10g100610, Ahy_B09g098362, Ahy_B06g085247, Ahy_A10g051213, Ahy_A08g038053, Ahy_A07g034026, Ahy_A06g027662, Ahy_A02g004979 -> cAMP binding, and Leucine rich repeat 4
Ahy_B10g106389, Ahy_A06g030016, Ahy_A04g017319, Ahy_A03g015043, Ahy_A02g010037 -> Mixed, incl. Protein of unknown function DUF1685, and SAM dependent carboxyl methyltransferase
Ahy_B10g101157, Ahy_B10g106123, Ahy_B09g094904, Ahy_B09g097027, Ahy_B05g074128, Ahy_B05g077352, Ahy_B04g069631, Ahy_A09g046321, Ahy_A07g033786, Ahy_A05g023700, Ahy_A04g017493, Ahy_A02g005405, Ahy_A02g005483 -> Mixed, incl. Protein PYRICULARIA ORYZAE RESISTANCE 21, and F-box associated domain, type 3
Ahy_B10g106123, Ahy_B09g097027, Ahy_A09g046321, Ahy_A07g033786, Ahy_A04g017493, Ahy_A02g005483 -> Mixed, incl. F-box associated domain, type 3, and Methyltransferase type 11
Ahy_B09g094904, Ahy_B05g074128, Ahy_B05g077352, Ahy_B04g069631, Ahy_A02g005405 -> Mixed, incl. Protein PYRICULARIA ORYZAE RESISTANCE 21, and F-box associated domain
Ahy_B09g095502, Ahy_B09g097568, Ahy_B09g099732, Ahy_B09g099728, Ahy_B09g100187, Ahy_B06g081909, Ahy_B05g078382, Ahy_B02g057466, Ahy_A09g042438, Ahy_A09g043611, Ahy_A05g025231, Ahy_A02g009790, Ahy_A02g009981 -> Mixed, incl. G-box binding protein MFMR, and Protein of unknown function (DUF1442)
Ahy_B09g097568, Ahy_B06g081909, Ahy_B05g078382, Ahy_B02g057466, Ahy_A09g043611, Ahy_A05g025231, Ahy_A02g009790 -> Mixed, incl. G-box binding protein MFMR, and Protein of unknown function (DUF1442)
Ahy_B09g095502, Ahy_B09g099732, Ahy_B09g099728, Ahy_B09g100187, Ahy_A09g042438, Ahy_A02g009981 -> Mixed, incl. F-box associated domain, type 3, and B3 DNA binding domain
A0A444WNA9, Ahy_B08g089441, Ahy_A07g037394, Ahy_A05g023721, Ahy_A03g011165 -> Mixed, incl. LURP-one-related, and NPH3 family
Ahy_B10g100622, Ahy_B10g101332, Ahy_B10g106043, Ahy_B10g106540, Ahy_B09g094868, Ahy_B09g094977, Ahy_B09g098072, Ahy_B09g099267, Ahy_B09g099931, Ahy_B08g088976, Ahy_B08g089657, Ahy_B06g085819, Ahy_B05g077402, Ahy_B05g078568, Ahy_B05g078673, Ahy_B04g070402, Ahy_B04g070470, Ahy_B04g071835, Ahy_B03g062497, Ahy_B01g053399, Ahy_B01g054056, Ahy_A10g047277, Ahy_A10g050737, Ahy_A10g050908, Ahy_A09g041656, Ahy_A09g042142, Ahy_A09g042303, Ahy_A09g042299, Ahy_A09g046444, Ahy_A08g038110, Ahy_A07g031548, Ahy_A07g033951, Ahy_A06g030695, Ahy_A05g021717, Ahy_A05g025024, Ahy_A04g017297, Ahy_A04g020561, Ahy_A03g011447, Ahy_A03g011460, Ahy_A01g001071, Ahy_A01g001112, Ahy_A01g001119, Ahy_A01g002588, Ahy_A01g003909 -> Mixed, incl. Domain in FBox and BRCT domain containing plant proteins, and Four repeated domains in the Fasciclin I family of proteins, present in many other contexts.
Ahy_B10g100622, Ahy_B10g106043, Ahy_B10g106540, Ahy_B09g094868, Ahy_B09g094977, Ahy_B09g099267, Ahy_B08g088976, Ahy_B08g089657, Ahy_B06g085819, Ahy_B05g077402, Ahy_B05g078568, Ahy_B04g070402, Ahy_B04g070470, Ahy_B04g071835, Ahy_B03g062497, Ahy_B01g053399, Ahy_B01g054056, Ahy_A10g047277, Ahy_A10g050908, Ahy_A09g041656, Ahy_A09g042303, Ahy_A08g038110, Ahy_A07g033951, Ahy_A06g030695, Ahy_A05g021717, Ahy_A05g025024, Ahy_A04g017297, Ahy_A04g020561, Ahy_A01g001071, Ahy_A01g002588, Ahy_A01g003909 -> Mostly uncharacterized, incl. Domain in FBox and BRCT domain containing plant proteins, and Uncharacterized protein At4g26450-like
Ahy_B10g106043, Ahy_B09g094977, Ahy_B08g088976, Ahy_B06g085819, Ahy_B05g077402, Ahy_B05g078568, Ahy_B04g070402, Ahy_B04g070470, Ahy_B01g053399, Ahy_B01g054056, Ahy_A10g047277, Ahy_A10g050908, Ahy_A09g041656, Ahy_A09g042303, Ahy_A06g030695, Ahy_A05g021717, Ahy_A05g025024, Ahy_A04g017297, Ahy_A04g020561, Ahy_A01g001071, Ahy_A01g002588, Ahy_A01g003909 -> Mixed, incl. Uncharacterized protein At4g26450-like, and Domain in FBox and BRCT domain containing plant proteins
Ahy_B06g085819, Ahy_B05g077402, Ahy_B01g053399, Ahy_B01g054056, Ahy_A10g047277, Ahy_A10g050908, Ahy_A05g021717, Ahy_A05g025024, Ahy_A04g020561, Ahy_A01g001071, Ahy_A01g002588, Ahy_A01g003909 -> Mostly uncharacterized, incl. Uncharacterized protein At4g26450-like, and Protein PHYTOCHROME KINASE SUBSTRATE
Ahy_B05g077402, Ahy_B01g054056, Ahy_A10g047277, Ahy_A10g050908, Ahy_A04g020561, Ahy_A01g003909 -> Mixed, incl. Protein PHYTOCHROME KINASE SUBSTRATE, and Protein of unknown function (DUF295)
Ahy_B10g106043, Ahy_B09g094977, Ahy_B04g070402, Ahy_B04g070470, Ahy_A09g041656, Ahy_A09g042303, Ahy_A04g017297 -> Mixed, incl. Domain in FBox and BRCT domain containing plant proteins, and F-box associated domain, type 1
Ahy_B10g100622, Ahy_B09g094868, Ahy_B08g089657, Ahy_B04g071835, Ahy_B03g062497, Ahy_A08g038110 -> Mixed, incl. Seed dormancy control, and Meprin and TRAF homology
Ahy_B10g101332, Ahy_B09g098072, Ahy_B09g099931, Ahy_B05g078673, Ahy_A10g050737, Ahy_A09g042142, Ahy_A03g011447, Ahy_A03g011460, Ahy_A01g001112, Ahy_A01g001119 -> Mixed, incl. Cell wall/vacuolar inhibitor of fructosidase, and F-box protein At3g18720-like
Ahy_B10g101332, Ahy_B09g098072, Ahy_B09g099931, Ahy_A10g050737, Ahy_A09g042142 -> Four repeated domains in the Fasciclin I family of proteins, present in many other contexts.
Ahy_B05g078673, Ahy_A03g011447, Ahy_A03g011460, Ahy_A01g001112, Ahy_A01g001119 -> F-box protein At3g18720-like, and Cell wall/vacuolar inhibitor of fructosidase
Ahy_B10g101747, Ahy_B04g072434, Ahy_B03g065953, Ahy_A01g001410, Ahy_A10g050479 -> Uncharacterized protein At4g29660-like, and CASC3/Barentsz eIF4AIII binding
A0A444WP82, Ahy_B10g100299, Ahy_A10g051225, Ahy_B10g106193, Ahy_B09g095509, Ahy_B09g097373, Ahy_B08g093395, Ahy_B06g083953, Ahy_B06g086109, Ahy_B05g073976, Ahy_B04g070151, Ahy_B03g061649, Ahy_B03g064368, Ahy_B03g064465, Ahy_B03g066334, Ahy_B03g067546, Ahy_B03g068110, Ahy_A10g047075, Ahy_A08g038139, Ahy_A08g039310, Ahy_A07g034294, Ahy_A07g037238, Ahy_A06g029141, Ahy_A05g024951, Ahy_A03g011463, Ahy_A03g012868, Ahy_A03g016538, Ahy_A03g017038, Ahy_A02g009986, Ahy_A01g003743, Ahy_A01g004013 -> Mostly uncharacterized, incl. Phosphoglycerate dehydrogenase activity, and Protein of unknown function DUF639
Ahy_B10g100299, Ahy_B09g095509, Ahy_B09g097373, Ahy_B08g093395, Ahy_B06g083953, Ahy_B06g086109, Ahy_B05g073976, Ahy_B04g070151, Ahy_B03g061649, Ahy_B03g066334, Ahy_B03g068110, Ahy_A08g038139, Ahy_A08g039310, Ahy_A07g034294, Ahy_A07g037238, Ahy_A06g029141, Ahy_A05g024951, Ahy_A03g011463, Ahy_A03g016538, Ahy_A03g017038, Ahy_A02g009986, Ahy_A01g003743 -> Mixed, incl. Phosphoglycerate dehydrogenase activity, and Protein of unknown function DUF639
Ahy_B10g100299, Ahy_B09g095509, Ahy_B08g093395, Ahy_B05g073976, Ahy_B03g066334, Ahy_A08g039310, Ahy_A07g037238, Ahy_A06g029141, Ahy_A03g017038, Ahy_A02g009986, Ahy_A01g003743 -> Mixed, incl. Protein of unknown function DUF639, and Protein of unknown function DUF1005
Ahy_B09g095509, Ahy_B08g093395, Ahy_A08g039310, Ahy_A07g037238, Ahy_A02g009986, Ahy_A01g003743 -> Mixed, incl. Protein of unknown function DUF1005, and Protein of unknown function DUF639
Ahy_B10g100299, Ahy_B05g073976, Ahy_B03g066334, Ahy_A06g029141, Ahy_A03g017038 -> Mixed, incl. Water Stress and Hypersensitive response, and Protein of unknown function DUF639
Ahy_B06g083953, Ahy_B04g070151, Ahy_B03g068110, Ahy_A08g038139, Ahy_A07g034294, Ahy_A03g016538 -> Mixed, incl. Phosphoglycerate dehydrogenase activity, and Plantacyanin
Ahy_A10g051225, Ahy_B10g106193, Ahy_B03g064465, Ahy_A10g047075, Ahy_A03g012868 -> Mixed, incl. Chaperonin-like RbcX
A0A444WVM3, Ahy_B10g100897, Ahy_B10g102538, Ahy_B10g106264, Ahy_B10g106265, Ahy_B09g098747, Ahy_B09g098760, Ahy_B09g098752, Ahy_B09g098766, Ahy_B09g099597, Ahy_B08g092313, Ahy_B08g094012, Ahy_B07g088038, Ahy_B06g080221, Ahy_B06g082131, Ahy_B06g082330, Ahy_B06g083126, Ahy_B06g086001, Ahy_B05g074121, Ahy_B05g079093, Ahy_B04g070488, Ahy_B04g070474, Ahy_B04g070717, Ahy_B03g063206, Ahy_B03g065671, Ahy_B03g068419, Ahy_B03g068648, Ahy_B02g059136, Ahy_B01g051500, Ahy_B01g053411, Ahy_A10g049967, Ahy_A09g042220, Ahy_A09g042544, Ahy_A09g042563, Ahy_A09g042581, Ahy_A09g042583, Ahy_A09g042709, Ahy_A08g040376, Ahy_A08g040554, Ahy_A07g031831, Ahy_A06g027512, Ahy_A06g028058, Ahy_A06g028306, Ahy_A05g022145, Ahy_A05g022091, Ahy_A04g018461, Ahy_A04g020523, Ahy_A03g011549, Ahy_A03g016692, Ahy_A03g016776, Ahy_A02g005486, Ahy_A02g005592, Ahy_A01g000509 -> Mixed, incl. PGG domain, and Tify domain binding domain
A0A444WVM3, Ahy_B10g100897, Ahy_B10g102538, Ahy_B10g106264, Ahy_B10g106265, Ahy_B09g098752, Ahy_B09g098766, Ahy_B09g099597, Ahy_B08g092313, Ahy_B08g094012, Ahy_B07g088038, Ahy_B06g080221, Ahy_B06g082131, Ahy_B06g082330, Ahy_B06g083126, Ahy_B06g086001, Ahy_B05g074121, Ahy_B04g070474, Ahy_B04g070717, Ahy_B03g063206, Ahy_B03g065671, Ahy_B03g068419, Ahy_B02g059136, Ahy_B01g051500, Ahy_A10g049967, Ahy_A09g042220, Ahy_A09g042563, Ahy_A09g042581, Ahy_A09g042583, Ahy_A08g040376, Ahy_A07g031831, Ahy_A06g028058, Ahy_A06g028306, Ahy_A05g022145, Ahy_A05g022091, Ahy_A04g018461, Ahy_A04g020523, Ahy_A03g011549, Ahy_A03g016692, Ahy_A03g016776, Ahy_A02g005486, Ahy_A02g005592, Ahy_A01g000509 -> Mixed, incl. PGG domain, and Tify domain binding domain
A0A444WVM3, Ahy_B10g102538, Ahy_B10g106264, Ahy_B10g106265, Ahy_B09g098752, Ahy_B09g098766, Ahy_B09g099597, Ahy_B08g092313, Ahy_B08g094012, Ahy_B07g088038, Ahy_B06g080221, Ahy_B06g082131, Ahy_B06g082330, Ahy_B06g083126, Ahy_B06g086001, Ahy_B05g074121, Ahy_B04g070474, Ahy_B04g070717, Ahy_B03g063206, Ahy_B03g065671, Ahy_B03g068419, Ahy_B02g059136, Ahy_B01g051500, Ahy_A09g042220, Ahy_A09g042563, Ahy_A08g040376, Ahy_A07g031831, Ahy_A06g028058, Ahy_A06g028306, Ahy_A05g022145, Ahy_A05g022091, Ahy_A04g018461, Ahy_A04g020523, Ahy_A03g011549, Ahy_A03g016692, Ahy_A03g016776, Ahy_A02g005592, Ahy_A01g000509 -> Mixed, incl. Tify domain binding domain, and PGG domain
Ahy_B10g102538, Ahy_B10g106264, Ahy_B10g106265, Ahy_B09g098752, Ahy_B09g098766, Ahy_B09g099597, Ahy_B08g092313, Ahy_B08g094012, Ahy_B06g082330, Ahy_B06g083126, Ahy_B06g086001, Ahy_B05g074121, Ahy_B04g070474, Ahy_B04g070717, Ahy_B03g063206, Ahy_B03g068419, Ahy_B02g059136, Ahy_A09g042220, Ahy_A08g040376, Ahy_A06g028058, Ahy_A05g022145, Ahy_A05g022091, Ahy_A04g020523, Ahy_A03g011549, Ahy_A03g016776, Ahy_A02g005592 -> Mostly uncharacterized, incl. Tify domain binding domain, and WUSCHEL-related homeobox 4
